Rap1 signaling pathway - Equus asinus (ass)
KEGG pathway eai04015
Organism: Equus asinus (ass) (Eukaryotes > Animals > Mammals > Perissodactyla)
The steps and any description are KEGG's general ones. This genome's genes are matched to them by orthology.
Class: Environmental Information Processing > Signal transduction

Interactions and regulation (reference wiring, genes placed by orthology):
- Key: -> activation, -| inhibition, => induced expression, =| repressed expression, --- binding, -+- dissociation, ..> indirect effect, -/- lost interaction, ... state change.
- DRD2/CNR1 -> GNAI3 group (GNAI3, GNAI2, GNAI1, GNAO1)
- Calcium cation --- CALM1 group (CALM1, CALM2, CALML5, CALML3, CALM3, CALML6, CALML4)
- CALM1 group -> ADCY1 group (ADCY1, ADCY2, ADCY3, ADCY4, ADCY5, ADCY6, ADCY7, ADCY8, ADCY9)
- ADCY1 group -> 3',5'-Cyclic AMP
- 3',5'-Cyclic AMP -> RAPGEF3/RAPGEF4
- RAPGEF3/RAPGEF4 -> RAP1A/RAP1B
- MRAS -| RAPGEF5
- RAPGEF5 -> RAP1A/RAP1B
- GDP --- RAP1A/RAP1B
- DOCK4 -> RAP1A/RAP1B
- RAP1GAP -> RAP1A/RAP1B
- RAP1A/RAP1B -> APBB1IP; ARAP3; the complex of SRC + FARP2; the complex of VAV3/VAV1/VAV2 + TIAM1; AFDN; KRIT1; RGS14; RASSF5; PRKD3/PRKD2/PRKD1; BRAF; MAP2K3/MAP2K6; PIK3CA group (PIK3CA, PIK3CD, PIK3CB, PIK3R3, PIK3R2, PIK3R1); PLCE1
- RAP1A/RAP1B -| ID1; 123286146 [RALGDS]/123286149 [RALGDS]/123286150 [RALGDS]
- 123286146 [RALGDS]/123286149 [RALGDS]/123286150 [RALGDS] -> RALA/RALB; RAC1/RAC2/RAC3
- ID1 -| THBS1
- ARAP3 -> RHOA
- RHOA -> ACTB/ACTG1/106842058 [ACTB_G1]
- APBB1IP -> TLN2/TLN1; PFN1 group (PFN1, PFN3, PFN4, PFN2, 106825714 [PFN], 106843066 [PFN]); VASP/ENAH/EVL
- TLN2/TLN1 -> ITGA2B/ITGB3
- VASP/ENAH/EVL -> ACTB/ACTG1/106842058 [ACTB_G1]
- PFN1 group -> ACTB/ACTG1/106842058 [ACTB_G1]
- the complex of SRC + FARP2 -> CDC42
- CDC42 -> ACTB/ACTG1/106842058 [ACTB_G1]; the complex of PRKCZ/PRKCI + PARD6A/PARD6B/PARD6G + PARD3
- RASSF5 -> ITGAL group (ITGAL, ITGAM, ITGB1, 106827902 [ITGB2], 106842975 [ITGB2], 123278215 [ITGB2])
- RGS14 -> ITGAL group
- KRIT1 -> CTNNB1
- CTNNB1 -> CDH1
- AFDN -> CTNND1
- AFDN -| SIPA1
- SIPA1 -> RAP1A/RAP1B
- CTNND1 -> CDH1
- the complex of VAV3/VAV1/VAV2 + TIAM1 -> RAC1/RAC2/RAC3
- RAC1/RAC2/RAC3 -> the complex of PRKCZ/PRKCI + PARD6A/PARD6B/PARD6G + PARD3
- PIK3CA group -> AKT3/AKT1/AKT2
- MAP2K3/MAP2K6 -> MAPK14 group (MAPK14, MAPK13, MAPK12, MAPK11)
- BRAF -> MAP2K1/MAP2K2
- MAP2K1/MAP2K2 -> MAPK3/MAPK1 (phosphorylation)
- PRKD3/PRKD2/PRKD1 -> ITGAL group
- F2R group (F2R, F2RL3, P2RY1, LPAR1, LPAR2, LPAR3, LPAR4, LPAR5, ADORA2A, ADORA2B) -> GNAS/106825115 [GNAS]; GNAQ
- GNAQ -> PLCB4 group (PLCB4, PLCB1, PLCB3, PLCB2)
- PLCB4 group -> Diacylglycerol; Calcium cation
- Calcium cation -> RASGRP2
- RASGRP2 -> RAP1A/RAP1B
- Diacylglycerol -> RASGRP3
- RASGRP3 -> RAP1A/RAP1B
- GNAS/106825115 [GNAS] -> ADCY1 group
- SIPA1L1 -> RAP1A/RAP1B
- SIPA1L2 -> RAP1A/RAP1B
- EGF group (EGF, FGF1, FGF2, FGF10, FGF5, FGF20, FGF9, FGF8, FGF6, FGF22, FGF18, FGF7, FGF4, FGF3, FGF16, FGF17, FGF19, FGF21, FGF23, NGF, INS, IGF1, PDGFA, PDGFB, PDGFC, PDGFD, CSF1, KITLG, VEGFA, VEGFB, PGF, VEGFD, VEGFC, HGF, ANGPT1, ANGPT2, ANGPT4, EFNA1, EFNA3, EFNA4, EFNA2, EFNA5) -> EGFR group (EGFR, FGFR1, FGFR2, FGFR3, FGFR4, NGFR, INSR, IGF1R, PDGFRA, PDGFRB, CSF1R, KIT, FLT1, FLT4, KDR, MET, TEK, EPHA2)
- EGFR group -> PLCB4 group; CRK/CRKL
- CRK/CRKL -> RAPGEF1
- RAPGEF1 -> RAP1A/RAP1B
- CDH1 -> RAPGEF1
- BCAR1 -> CRK/CRKL
- 106833872 [TRBV]/106842561 [TRBV] -> LAT
- LAT -> the complex of LCP2 + FYB1 + SKAP1
- CTNNB1 -> MAGI1/MAGI2/MAGI3
- MAGI1/MAGI2/MAGI3 -> RAPGEF2/RAPGEF6
- RAPGEF2/RAPGEF6 -> RAP1A/RAP1B
- PLCG1 -> Diacylglycerol; Calcium cation
- Diacylglycerol -> PRKCA/PRKCB/PRKCG
- PRKCA/PRKCB/PRKCG -> PRKD3/PRKD2/PRKD1
- PRKD3/PRKD2/PRKD1 -> RAP1A/RAP1B
- the complex of LCP2 + SKAP1 -> RAP1A/RAP1B
- GTP --- RAP1A/RAP1B
- HRAS group (HRAS, KRAS, NRAS, RRAS, 106829397 [KRAS]) -> BRAF; RAF1/106830991 [RAF1]; PLCE1
- HRAS group --- GTP
- RAF1/106830991 [RAF1] -> MAP2K1/MAP2K2

Genes:
- PIK3CA (106829313): phosphatidylinositol 4,5-bisphosphate 3-kinase catalytic subunit alpha isoform isoform X1 [K00922; EC 2.7.1.153]
- PIK3CD (106836695): phosphatidylinositol 4,5-bisphosphate 3-kinase catalytic subunit delta isoform isoform X1 [K00922; EC 2.7.1.153]
- PIK3CB (106838100): phosphatidylinositol 4,5-bisphosphate 3-kinase catalytic subunit beta isoform [K00922; EC 2.7.1.153]
- PLCG1 (106834358): 1-phosphatidylinositol 4,5-bisphosphate phosphodiesterase gamma-1 isoform X1 [K01116; EC 3.1.4.11]
- CTNNB1 (106828390): catenin beta-1 [K02105]
- CALM1 (106825365): calmodulin-1 [K02183]
- CALM2 (106826025): calmodulin-2 [K02183]
- CALML5 (106833785): calmodulin-like protein 5 [K02183]
- CALML3 (106833786): calmodulin-like protein 3 [K02183]
- CALM3 (106845168): calmodulin-3 [K02183]
- CALML6 (106845190): LOW QUALITY PROTEIN: calmodulin-like protein 6 [K02183]
- CALML4 (106847177): calmodulin-like protein 4 isoform X2 [K02183]
- NGF (106835685): beta-nerve growth factor [K02582]
- NGFR (106826528): tumor necrosis factor receptor superfamily member 16 [K02583]
- PIK3R3 (106822593): phosphoinositide-3-kinase regulatory subunit alpha/beta/delta [K02649]
- PIK3R2 (106824993): LOW QUALITY PROTEIN: phosphatidylinositol 3-kinase regulatory subunit beta [K02649]
- PIK3R1 (106840141): phosphatidylinositol 3-kinase regulatory subunit alpha isoform X2 [K02649]
- PRKCA (106835567): protein kinase C alpha type isoform X1 [K02677; EC 2.7.11.13]
- HRAS (106824973): GTPase HRas isoform X1 [K02833]
- F2R (106824041): proteinase-activated receptor 1 [K03914]
- DRD2 (106840230): D(2) dopamine receptor [K04145]
- F2RL3 (106846903): proteinase-activated receptor 4 [K04236]
- PARD3 (106836623): partitioning defective 3 homolog isoform X1 [K04237]
- ADORA2A (106847130): adenosine receptor A2a [K04266]
- ADORA2B (106838859): adenosine receptor A2b isoform X1 [K04267]
- P2RY1 (106836577): P2Y purinoceptor 1 isoform X1 [K04270]
- LPAR4 (106827637): lysophosphatidic acid receptor 4 [K04275]
- CNR1 (106826949): cannabinoid receptor 1 [K04277]
- LPAR1 (106826903): lysophosphatidic acid receptor 1 isoform X1 [K04289]
- LPAR2 (106825461): lysophosphatidic acid receptor 2 [K04291]
- LPAR3 (106824051): lysophosphatidic acid receptor 3 [K04294]
- RAPGEF4 (106834741): rap guanine nucleotide exchange factor 4 isoform X2 [K04351]
- RAP1A (106828599): ras-related protein Rap-1A isoform X1 [K04353]
- EGF (106829795): LOW QUALITY PROTEIN: pro-epidermal growth factor [K04357]
- FGF10 (106824930): fibroblast growth factor 10 [K04358]
- FGF5 (106828064): fibroblast growth factor 5 isoform X1 [K04358]
- FGF20 (106828264): fibroblast growth factor 20 [K04358]
- FGF9 (106828556): fibroblast growth factor 9 [K04358]
- FGF8 (106828887): fibroblast growth factor 8 [K04358]
- FGF6 (106831535): fibroblast growth factor 6 [K04358]
- FGF22 (106834247): fibroblast growth factor 22 isoform X2 [K04358]
- FGF18 (106837360): fibroblast growth factor 18 [K04358]
- FGF7 (106838575): fibroblast growth factor 7 [K04358]
- FGF4 (106844246): LOW QUALITY PROTEIN: fibroblast growth factor 4 [K04358]
- FGF3 (106844254): fibroblast growth factor 3 [K04358]
- FGF16 (106846929): fibroblast growth factor 16 [K04358]
- FGF17 (106847700): fibroblast growth factor 17 isoform X3 [K04358]
- PDGFA (106834748): platelet-derived growth factor subunit A isoform X3 [K04359]
- EGFR (106824133): epidermal growth factor receptor isoform X1 [K04361; EC 2.7.10.1]
- FGFR1 (106824659): fibroblast growth factor receptor 1 isoform X6 [K04362; EC 2.7.10.1]
- PDGFRA (106839051): platelet-derived growth factor receptor alpha isoform X2 [K04363; EC 2.7.10.1]
- BRAF (106842618): serine/threonine-protein kinase B-raf isoform X8 [K04365; EC 2.7.11.1]
- RAF1 (106829345): RAF proto-oncogene serine/threonine-protein kinase isoform X1 [K04366; EC 2.7.11.1]
- 106830991: LOW QUALITY PROTEIN: RAF proto-oncogene serine/threonine-protein kinase-like [K04366; EC 2.7.11.1]
- MAP2K1 (106840602): dual specificity mitogen-activated protein kinase kinase 1 isoform X1 [K04368; EC 2.7.12.2]
- MAP2K2 (106832322): dual specificity mitogen-activated protein kinase kinase 2 [K04369; EC 2.7.12.2]
- MAPK3 (106845632): mitogen-activated protein kinase 3 [K04371; EC 2.7.11.24]
- MAPK1 (106848262): mitogen-activated protein kinase 1 [K04371; EC 2.7.11.24]
- RAC1 (106840518): ras-related C3 botulinum toxin substrate 1 isoform X1 [K04392]
- CDC42 (106840004): cell division control protein 42 homolog isoform X1 [K04393]
- MAP2K3 (106825518): dual specificity mitogen-activated protein kinase kinase 3 [K04432; EC 2.7.12.2]
- MAP2K6 (106830236): dual specificity mitogen-activated protein kinase kinase 6 isoform X2 [K04433; EC 2.7.12.2]
- CRK (106822010): adapter molecule crk isoform X1 [K04438]
- CRKL (106848274): crk-like protein [K04438]
- MAPK14 (106824547): mitogen-activated protein kinase 14 isoform X1 [K04441; EC 2.7.11.24]
- MAPK13 (106824582): mitogen-activated protein kinase 13 isoform X1 [K04441; EC 2.7.11.24]
- MAPK12 (106846005): mitogen-activated protein kinase 12 isoform X1 [K04441; EC 2.7.11.24]
- MAPK11 (106846006): mitogen-activated protein kinase 11 isoform X1 [K04441; EC 2.7.11.24]
- AKT3 (106835457): RAC-gamma serine/threonine-protein kinase isoform X1 [K04456; EC 2.7.11.1]
- AKT1 (106839597): RAC-alpha serine/threonine-protein kinase [K04456; EC 2.7.11.1]
- AKT2 (106843289): RAC-beta serine/threonine-protein kinase [K04456; EC 2.7.11.1]
- RHOA (106830690): transforming protein RhoA [K04513]
- INS (139039679): insulin [K04526]
- INSR (106844524): insulin receptor isoform X2 [K04527; EC 2.7.10.1]
- GNAO1 (106822188): guanine nucleotide-binding protein G(o) subunit alpha isoform X1 [K04534]
- GNAI3 (106827362): guanine nucleotide-binding protein G(i) subunit alpha-3 [K04630]
- GNAI2 (106830727): guanine nucleotide-binding protein G(i) subunit alpha-2 isoform X2 [K04630]
- GNAI1 (106833450): guanine nucleotide-binding protein G(i) subunit alpha-1 isoform X1 [K04630]
- GNAS (106825087): guanine nucleotide-binding protein G(s) subunit alpha isoform X1 [K04632]
- 106825115: neuroendocrine secretory protein 55 [K04632]
- GNAQ (106825688): guanine nucleotide-binding protein G(q) subunit alpha [K04634]
- ID1 (106833710): DNA-binding protein inhibitor ID-1 [K04680]
- IGF1R (106836604): insulin-like growth factor 1 receptor [K05087; EC 2.7.10.1]
- PDGFRB (106838493): platelet-derived growth factor receptor beta isoform X1 [K05089; EC 2.7.10.1]
- CSF1R (106838490): macrophage colony-stimulating factor 1 receptor isoform X2 [K05090; EC 2.7.10.1]
- KIT (106839052): mast/stem cell growth factor receptor Kit isoform X1 [K05091; EC 2.7.10.1]
- FGFR2 (106846935): fibroblast growth factor receptor 2 isoform X6 [K05093; EC 2.7.10.1]
- FGFR3 (106830606): fibroblast growth factor receptor 3 isoform X1 [K05094; EC 2.7.10.1]
- FGFR4 (106827191): fibroblast growth factor receptor 4 isoform X1 [K05095; EC 2.7.10.1]
- FLT1 (106832910): vascular endothelial growth factor receptor 1 isoform X1 [K05096; EC 2.7.10.1]
- FLT4 (106843734): vascular endothelial growth factor receptor 3 isoform X1 [K05097; EC 2.7.10.1]
- KDR (106836923): LOW QUALITY PROTEIN: vascular endothelial growth factor receptor 2 [K05098; EC 2.7.10.1]
- MET (106829287): hepatocyte growth factor receptor [K05099; EC 2.7.10.1]
- EPHA2 (106827993): ephrin type-A receptor 2 [K05103; EC 2.7.10.1]
- TEK (106838956): angiopoietin-1 receptor isoform X1 [K05121; EC 2.7.10.1]
- GRIN1 (106822778): glutamate receptor ionotropic, NMDA 1 [K05208]
- GRIN2A (106836764): glutamate receptor ionotropic, NMDA 2A [K05209]
- GRIN2B (106826757): glutamate receptor ionotropic, NMDA 2B isoform X1 [K05210]
- VEGFA (106828747): vascular endothelial growth factor A isoform X1 [K05448]
- VEGFD (106841578): vascular endothelial growth factor D isoform X1 [K05449]
- VEGFC (106843564): vascular endothelial growth factor C [K05449]
- PDGFC (106833032): platelet-derived growth factor C isoform X2 [K05450]
- PDGFD (106843123): platelet-derived growth factor D isoform X1 [K05450]
- CSF1 (106827389): macrophage colony-stimulating factor 1 isoform X1 [K05453]
- IGF1 (106827264): insulin-like growth factor I isoform X1 [K05459]
- HGF (106840178): hepatocyte growth factor isoform X1 [K05460]
- KITLG (106836514): kit ligand isoform X1 [K05461]
- EFNA1 (106828504): ephrin-A1 [K05462]
- EFNA3 (106828508): ephrin-A3 isoform X1 [K05462]
- EFNA4 (106828509): ephrin-A4 isoform X1 [K05462]
- EFNA2 (106834223): ephrin-A2 [K05462]
- EFNA5 (106838745): ephrin-A5 isoform X1 [K05462]
- ANGPT1 (106840095): angiopoietin-1 isoform X1 [K05465]
- ANGPT2 (106841411): angiopoietin-2 isoform X1 [K05466]
- ANGPT4 (106833695): angiopoietin-4 isoform X1 [K05467]
- MAGI2 (106837135): LOW QUALITY PROTEIN: membrane-associated guanylate kinase, WW and PDZ domain-containing protein 2 [K05629]
- MAGI1 (106842655): membrane-associated guanylate kinase, WW and PDZ domain-containing protein 1 isoform X1 [K05631]
- CDH1 (106822455): cadherin-1 [K05689]
- CTNND1 (106822567): catenin delta-1 isoform X1 [K05690]
- ACTB (106827323): actin, cytoplasmic 1 [K05692]
- 106842058: actin, cytoplasmic 2-like [K05692]
- ACTG1 (106845778): actin, cytoplasmic 2 [K05692]
- AFDN (106842071): afadin isoform X1 [K05702]
- SRC (106835088): proto-oncogene tyrosine-protein kinase Src [K05704; EC 2.7.10.2]
- ITGAL (106831918): integrin alpha-L isoform X1 [K05718]
- ITGB1 (106836617): integrin beta-1 isoform X1 [K05719]
- BCAR1 (106835699): breast cancer anti-estrogen resistance protein 1 isoform X2 [K05726]
- VAV3 (106827371): guanine nucleotide exchange factor VAV3 [K05730]
- VAV1 (106832766): proto-oncogene vav [K05730]
- VAV2 (106845291): LOW QUALITY PROTEIN: guanine nucleotide exchange factor VAV2 [K05730]
- TIAM1 (106847274): rho guanine nucleotide exchange factor TIAM1 isoform X1 [K05731]
- ENAH (106844554): protein enabled homolog isoform X11 [K05746]
- PFN1 (106825648): profilin-1 [K05759]
- 106825714: profilin-1-like [K05759]
- PFN3 (106827124): profilin-3 [K05759]
- PFN4 (106839821): profilin-4 isoform X2 [K05759]
- 106843066: profilin-1-like [K05759]
- PFN2 (123279402): profilin-2 isoform X1 [K05759]
- PLCB4 (106823182): 1-phosphatidylinositol 4,5-bisphosphate phosphodiesterase beta-4 [K05858; EC 3.1.4.11]
- PLCB1 (106823191): 1-phosphatidylinositol 4,5-bisphosphate phosphodiesterase beta-1 isoform X1 [K05858; EC 3.1.4.11]
- PLCB3 (106833627): LOW QUALITY PROTEIN: 1-phosphatidylinositol 4,5-bisphosphate phosphodiesterase beta-3 [K05858; EC 3.1.4.11]
- PLCB2 (106835172): 1-phosphatidylinositol 4,5-bisphosphate phosphodiesterase beta-2 isoform X1 [K05858; EC 3.1.4.11]
- PLCE1 (106846085): 1-phosphatidylinositol 4,5-bisphosphate phosphodiesterase epsilon-1 isoform X1 [K05860; EC 3.1.4.11]
- PRKCI (106828693): protein kinase C iota type isoform X1 [K06069; EC 2.7.11.13]
- PRKD3 (106825855): serine/threonine-protein kinase D3 isoform X1 [K06070; EC 2.7.11.13]
- PRKD2 (106845140): serine/threonine-protein kinase D2 [K06070; EC 2.7.11.13]
- PRKD1 (106847867): serine/threonine-protein kinase D1 isoform X1 [K06070; EC 2.7.11.13]
- FARP2 (106844903): FERM, ARHGEF and pleckstrin domain-containing protein 2 isoform X1 [K06082]
- PARD6A (106822510): partitioning defective 6 homolog alpha isoform X1 [K06093]
- PARD6B (106824882): partitioning defective 6 homolog beta [K06093]
- PARD6G (106825440): partitioning defective 6 homolog gamma [K06093]
- MAGI3 (106828549): membrane-associated guanylate kinase-related [K06112]
- TLN2 (106837404): LOW QUALITY PROTEIN: talin-2 [K06271]
- TLN1 (106846978): talin-1 isoform X1 [K06271]
- VASP (106843740): vasodilator-stimulated phosphoprotein isoform X1 [K06274]
- RAPGEF1 (106845379): rap guanine nucleotide exchange factor 1 isoform X4 [K06277]
- ITGAM (106831877): LOW QUALITY PROTEIN: integrin alpha-M [K06461]
- 106827902: LOW QUALITY PROTEIN: integrin beta-2-like [K06464]
- 106842975: integrin beta-2 [K06464]
- 123278215: integrin beta-2-like isoform X1 [K06464]
- ITGA2B (106836459): integrin alpha-IIb isoform X1 [K06476]
- ITGB3 (106843793): integrin beta-3 [K06493]
- LCP2 (106837366): lymphocyte cytosolic protein 2 isoform X1 [K07361]
- LAT (106829097): linker for activation of T-cells family member 1 isoform X1 [K07362]
- KRAS (106825548): GTPase KRas isoform X2 [K07827]
- 106829397: GTPase KRas [K07827]
- NRAS (106835678): GTPase NRas [K07828]
- RRAS (106824177): ras-related protein R-Ras [K07829]
- MRAS (106838095): ras-related protein M-Ras isoform X2 [K07831]
- RALA (106841046): Ras-related protein Ral-A [K07834]
- RALB (106841827): Ras-related protein Ral-B [K07835]
- RAP1B (106843586): ras-related protein Rap-1b [K07836]
- RAC2 (106837585): ras-related C3 botulinum toxin substrate 2 isoform X1 [K07860]
- RAC3 (106846070): ras-related C3 botulinum toxin substrate 3 isoform X1 [K07861]
- SIPA1 (106833664): LOW QUALITY PROTEIN: signal-induced proliferation-associated protein 1 [K08013]
- RAPGEF3 (106836844): rap guanine nucleotide exchange factor 3 isoform X3 [K08014]
- RASSF5 (106823362): ras association domain-containing protein 5 isoform X1 [K08015]
- RAPGEF2 (106823789): rap guanine nucleotide exchange factor 2 isoform X1 [K08018]
- RAPGEF5 (106824351): Rap guanine nucleotide exchange factor 5 [K08019]
- RAPGEF6 (106822220): Rap guanine nucleotide exchange factor 6 [K08020]
- ADCY1 (106822932): adenylate cyclase type 1 isoform X1 [K08041; EC 4.6.1.1]
- ADCY2 (106823001): adenylate cyclase type 2 isoform X1 [K08042; EC 4.6.1.1]
- ADCY3 (106841140): adenylate cyclase type 3 isoform X1 [K08043; EC 4.6.1.1]
- ADCY4 (106848607): adenylate cyclase type 4 isoform X1 [K08044; EC 4.6.1.1]
- ADCY5 (106823728): LOW QUALITY PROTEIN: adenylate cyclase type 5 [K08045; EC 4.6.1.1]
- ADCY6 (106836825): adenylate cyclase type 6 isoform X1 [K08046; EC 4.6.1.1]
- ADCY7 (106824126): adenylate cyclase type 7 isoform X1 [K08047; EC 4.6.1.1]
- ADCY8 (106824833): adenylate cyclase type 8 isoform X1 [K08048; EC 4.6.1.1]
- ADCY9 (106826021): adenylate cyclase type 9 [K08049; EC 4.6.1.1]
- LPAR5 (106847340): lysophosphatidic acid receptor 5 [K08390]
- 123286146: ral guanine nucleotide dissociation stimulator-like [K08732]
- 123286149: ral guanine nucleotide dissociation stimulator-like [K08732]
- 123286150: ral guanine nucleotide dissociation stimulator-like [K08732]
- 106833872: uncharacterized protein LOC106833872 [K10785]
- 106842561: uncharacterized protein LOC106842561 [K10785]
- RASGRP2 (106833617): RAS guanyl-releasing protein 2 isoform X1 [K12361]
- RASGRP3 (106839887): ras guanyl-releasing protein 3 isoform X1 [K12362]
- ARAP3 (106836965): Arf-GAP with Rho-GAP domain, ANK repeat and PH domain-containing protein 3 [K12490]
- THBS1 (106835162): thrombospondin-1 [K16857]
- VEGFB (106833635): vascular endothelial growth factor B isoform X1 [K16858]
- PGF (106827733): placenta growth factor isoform X1 [K16859]
- PDGFB (106836855): platelet-derived growth factor subunit B isoform X1 [K17386]
- DOCK4 (106836791): dedicator of cytokinesis protein 4 [K17697]
- FYB1 (106824738): FYN binding protein [K17698]
- SKAP1 (106826253): src kinase associated phosphoprotein 1 [K17699]
- RAP1GAP (106840049): RAP1 GTPase activating protein 1 [K17700]
- SIPA1L1 (106847598): signal-induced proliferation-associated 1 like protein 1 [K17701]
- SIPA1L2 (106839670): signal-induced proliferation-associated 1 like protein 2 [K17702]
- SIPA1L3 (106836096): signal-induced proliferation-associated 1 like protein 3 [K17703]
- APBB1IP (106848385): amyloid beta A4 precursor protein-binding family B member 1-interacting protein [K17704]
- KRIT1 (106832250): krev interaction trapped protein 1 isoform X1 [K17705]
- RGS14 (106827185): regulator of G-protein signaling 14 [K17706]
- FGF1 (106836975): fibroblast growth factor 1 isoform X1 [K18496]
- FGF2 (123284554): fibroblast growth factor 2 [K18497]
- PRKCZ (106845213): protein kinase C zeta type isoform X1 [K18952; EC 2.7.11.13]
- PRKCB (106823831): protein kinase C beta type isoform X1 [K19662; EC 2.7.11.13]
- PRKCG (106840859): protein kinase C gamma type [K19663; EC 2.7.11.13]
- FGF23 (106831440): LOW QUALITY PROTEIN: fibroblast growth factor 23 [K22428]
- FGF21 (106838258): fibroblast growth factor 21 [K22429]
- FGF19 (106844255): fibroblast growth factor 19 [K22603]
- EVL (106839664): Ena/VASP-like protein [K23487]
